EMBL GEMs Streptomyces jeddahensis G25 2015: Murein Biosynthesis
Organism: Streptomyces jeddahensis G25 2015
10 reactions and 5 genes.
The model file names no subsystems; reactions are grouped by the subsystem or pathway that their identifiers have in BiGG, VMH, KEGG or MetaCyc, so a group may be only a fragment of its pathway.

- H2O + Two linked disacharide pentapeptide and tripeptide murein units (uncrosslinked, middle of chain) -> D-Alanine + Two linked disacharide tetrapeptide and tripeptide murein units (uncrosslinked, middle of chain) in the periplasm. Murein D,D-carboxypeptidase (murein5p3p) (periplasm) (EC 3.4.16.4), encoded by WP_067283022.1 or WP_078066994.1.
- 2 Undecaprenyl-diphospho-N-acetylmuramoyl-(N-acetylglucosamine)-L-ala-D-glu-meso-2,6-diaminopimeloyl-D-ala-D-ala [cytosol] -> 2 H+ [cytosol] + 2 Undecaprenyl diphosphate [cytosol] + Two linked disacharide pentapeptide murein units (uncrosslinked, middle of chain) [periplasm]. Murein polymerizing transglycosylase, encoded by WP_067282792.1 or WP_078066888.1.
- Two linked disacharide pentapeptide murein units (uncrosslinked, middle of chain) -> D-Alanine + Two disacharide linked murein units, pentapeptide crosslinked tetrapeptide (A2pm->D-ala) (middle of chain) in the periplasm. Murein crosslinking transpeptidase 1A:(A2pm->D-ala) (periplasm), encoded by WP_067272051.1.
- H2O + Two disacharide linked murein units, pentapeptide crosslinked tetrapeptide (A2pm->D-ala) (middle of chain) -> D-Alanine + Two disacharide linked murein units, tetrapeptide corsslinked tetrapeptide (A2pm->D-ala) (middle of chain) in the periplasm. Murein D,D-carboxypeptidase (murein5px4p) (periplasm) (EC 3.4.16.4), encoded by WP_067283022.1 or WP_078066994.1.
- Two linked disacharide pentapeptide murein units (uncrosslinked, middle of chain) -> D-Alanyl-D-alanine + Two disacharide linked murein units, pentapeptide corsslinked tripeptide (A2pm->A2pm) (middle of chain) in the periplasm. Murein crosslinking transpeptidase 1B:(A2pm->A2pm) (periplasm), encoded by WP_067272051.1.
- H2O + Two linked disacharide pentapeptide murein units (uncrosslinked, middle of chain) -> D-Alanine + Two linked disacharide pentapeptide and tetrapeptide murein units (uncrosslinked, middle of chain) in the periplasm. Murein D,D-carboxypeptidase (murein5p5p) (periplasm) (EC 3.4.16.4), encoded by WP_067283022.1 or WP_078066994.1.
- H2O + Two linked disacharide pentapeptide and tetrapeptide murein units (uncrosslinked, middle of chain) -> D-Alanine + Two linked disacharide tetrapeptide murein units (uncrosslinked, middle of chain) in the periplasm. Murein D,D-carboxypeptidase (murein5p4p) (periplasm) (EC 3.4.16.4), encoded by WP_067283022.1 or WP_078066994.1.
- Undecaprenyl-diphospho-N-acetylmuramoyl-(N-acetylglucosamine)-L-ala-D-glu-meso-2,6-diaminopimeloyl-D-ala-D-ala [cytosol] + Two linked disacharide pentapeptide murein units (uncrosslinked, middle of chain) [periplasm] -> H+ [cytosol] + Undecaprenyl diphosphate [cytosol] + Three linked disacharide pentapeptide murein units (uncrosslinked, middle of chain) [periplasm]. Murein polymerizing transglycosylase 2 (three linked units), no gene assigned.
- Three linked disacharide pentapeptide murein units (uncrosslinked, middle of chain) -> 2 D-Alanine + Three disacharide linked murein units (pentapeptide crosslinked tetrapeptide (A2pm->D-ala) tetrapeptide corsslinked tetrapeptide (A2pm->D-ala)) (middle of chain) in the periplasm. Murein crosslinking transpeptidase 1A:(A2pm->D-ala) (periplasm), encoded by WP_067272051.1.
- H2O + Three disacharide linked murein units (pentapeptide crosslinked tetrapeptide (A2pm->D-ala) tetrapeptide corsslinked tetrapeptide (A2pm->D-ala)) (middle of chain) -> D-Alanine + Three disacharide linked murein units (tetrapeptide crosslinked tetrapeptide (A2pm->D-ala) & tetrapeptide corsslinked tetrapeptide (A2pm->D-ala)) (middle of chain) in the periplasm. Murein D,D-carboxypeptidase (murein5px4px4p) (periplasm) (EC 3.4.16.4), encoded by WP_067283022.1 or WP_078066994.1.

Genes: WP_067272051.1, WP_067283022.1, WP_078066994.1, WP_067282792.1, WP_078066888.1